Organism: Microbacterium radiodurans. Proteins placed by automatic annotation (unreviewed entries).

Sub-pathway: FMN from riboflavin (ATP route)
Step 1 of 1: riboflavin kinase (EC 2.7.1.26); FAD synthase (EC 2.7.7.2). Genes: F6B42_10290 (A0A5J5ISH0)
  riboflavin + ATP = FMN + ADP + H(+) [RHEA:14357]
  FMN + ATP + H(+) = FAD + diphosphate [RHEA:17237]

Pathway: FMN biosynthesis (cofactor biosynthesis) in Microbacterium radiodurans.
